# Porphyrin metabolism - Methanocaldococcus vulcanius
KEGG pathway mvu00860
Organism: Methanocaldococcus vulcanius (Prokaryotes > Archaea > Methanobacteriota > Methanocaldococcus)
Genes are placed on KEGG's reference pathway by orthology. The organism may not use every step.
Class: Metabolism > Metabolism of cofactors and vitamins

Porphyrins are a group of chemical compounds with the backbone ring structure consisting of four linked pyrrole units. Metal complexes of porphyrins, as well as those of corrinoids with the one-carbon shorter ring structure, play important biological roles. They include iron-containing heme, magnesium-containing chlorophyll, nickel-containing coenzyme F430 and cobalt-containing cobamide (such as vitamin B12 coenzyme) as shown in this map.

[Cobalamin biosynthesis, anaerobic, uroporphyrinogen III => sirohydrochlorin => cobyrinate a,c-diamide (module M00924, complete in this genome)]
(1) Uroporphyrinogen III => Precorrin 2. 2 S-Adenosyl-L-methionine + Uroporphyrinogen III <=> 2 S-Adenosyl-L-homocysteine + Precorrin 2 (R03194, EC 2.1.1.107). Catalysed by uroporphyrin-III C-methyltransferase: Metvu_1448.
(2) Precorrin 2 => Sirohydrochlorin. Precorrin 2 + NAD+ <=> Sirohydrochlorin + NADH + H+ (R03947, EC 1.3.1.76). Catalysed by precorrin-2 dehydrogenase: Metvu_0492.
(3) Sirohydrochlorin => Cobalt-sirohydrochlorin. Sirohydrochlorin + Cobalt ion <=> Cobalt-sirohydrochlorin + 2 H+ (R05807, EC 4.99.1.3). Catalysed by sirohydrochlorin cobalto/nickelchelatase: Metvu_0528.
(4) Cobalt-sirohydrochlorin => Cobalt-factor III. Cobalt-sirohydrochlorin + S-Adenosyl-L-methionine <=> Cobalt-factor III + S-Adenosyl-L-homocysteine (R05808, EC 2.1.1.151). Catalysed by precorrin-2/cobalt-factor-2 C20-methyltransferase: Metvu_0041.
(5) Cobalt-factor III => Cobalt-precorrin 4. S-Adenosyl-L-methionine + Cobalt-factor III + Reduced acceptor <=> S-Adenosyl-L-homocysteine + Cobalt-precorrin 4 + Acceptor (R11580, EC 2.1.1.272). Catalysed by precorrin-3B C17-methyltransferase / cobalt-factor III methyltransferase: Metvu_0082.
(6) Cobalt-precorrin 4 => Cobalt-precorrin 5A. Cobalt-precorrin 4 + S-Adenosyl-L-methionine <=> Cobalt-precorrin 5A + S-Adenosyl-L-homocysteine (R05810, EC 2.1.1.271). Catalysed by precorrin-4/cobalt-precorrin-4 C11-methyltransferase: Metvu_1256.
(7) Cobalt-precorrin 5A => Cobalt-precorrin 5B. Cobalt-precorrin 5A + H2O <=> Cobalt-precorrin 5B + Acetaldehyde (R07772, EC 3.7.1.12). Catalysed by cobalt-precorrin 5A hydrolase: Metvu_0706.
(8) Cobalt-precorrin 5B => Cobalt-precorrin 6. Cobalt-precorrin 5B + S-Adenosyl-L-methionine <=> Cobalt-precorrin 6 + S-Adenosyl-L-homocysteine (R07773, EC 2.1.1.195). Catalysed by cobalt-precorrin-5B (C1)-methyltransferase: Metvu_1524.
(9) Cobalt-precorrin 6 => Cobalt-dihydro-precorrin 6. Cobalt-precorrin 6 + NADH + H+ <=> Cobalt-dihydro-precorrin 6 + NAD+ (R05812, EC 1.3.1.106). Catalysed by precorrin-6A/cobalt-precorrin-6A reductase: Metvu_0734.
(10) Cobalt-dihydro-precorrin 6 => Cobalt-precorrin 7. Cobalt-dihydro-precorrin 6 + S-Adenosyl-L-methionine <=> Cobalt-precorrin 7 + S-Adenosyl-L-homocysteine + CO2 (R07774, EC 2.1.1.196). Catalysed by cobalt-precorrin-6B (C15)-methyltransferase: Metvu_1478.
(11) Cobalt-precorrin 7 => Cobalt-precorrin 8. Cobalt-precorrin 7 + S-Adenosyl-L-methionine <=> Cobalt-precorrin 8 + S-Adenosyl-L-homocysteine (R07775, EC 2.1.1.289). Catalysed by cobalt-precorrin-7 (C5)-methyltransferase: Metvu_0246.
(12) Cobalt-precorrin 8 <=> Cobyrinate (R05814, EC 5.4.99.60). Catalysed by precorrin-8X/cobalt-precorrin-8 methylmutase: Metvu_1748.
(13) Cobyrinate => Cob(II)yrinate a,c diamide. Cobyrinate + 2 L-Glutamine + 2 ATP + 2 H2O <=> Cob(II)yrinate a,c diamide + 2 L-Glutamate + 2 ADP + 2 Orthophosphate (R05815, EC 6.3.5.11). Catalysed by cobyrinic acid a,c-diamide synthase: Metvu_0761.

[Cobalamin biosynthesis, aerobic, uroporphyrinogen III => precorrin 2 => cobyrinate a,c-diamide (module M00925, partly present)]
(1) Uroporphyrinogen III => Precorrin 2. Reaction R03194 (Metvu_1448), as in step 1 of module M00924.
(2) Precorrin 2 => Precorrin 3A. S-Adenosyl-L-methionine + Precorrin 2 <=> S-Adenosyl-L-homocysteine + Precorrin 3A + H+ (R03948, EC 2.1.1.130). Catalysed by precorrin-2/cobalt-factor-2 C20-methyltransferase: Metvu_0041.
(3) Precorrin 3A => Precorrin 3B. Reaction R05217. No gene is listed for this step.
(4) Precorrin 3B => Precorrin 4. S-Adenosyl-L-methionine + Precorrin 3B <=> S-Adenosyl-L-homocysteine + Precorrin 4 (R05180, EC 2.1.1.131). Catalysed by precorrin-3B C17-methyltransferase / cobalt-factor III methyltransferase: Metvu_0082.
(5) Precorrin 4 => Precorrin 5. S-Adenosyl-L-methionine + Precorrin 4 <=> S-Adenosyl-L-homocysteine + Precorrin 5 (R05181, EC 2.1.1.133). Catalysed by precorrin-4/cobalt-precorrin-4 C11-methyltransferase: Metvu_1256.
(6) Precorrin 5 => Precorrin 6X. Reaction R05219. No gene is listed for this step.
(7) Precorrin 6X => Precorrin 6Y. Precorrin 6Y + NADP+ <=> Precorrin 6X + NADPH + H+ (R05150, EC 1.3.1.54). Catalysed by precorrin-6A/cobalt-precorrin-6A reductase: Metvu_0734.
(8) Precorrin 6Y => Precorrin 8X. Reaction R05149. No gene is listed for this step.
(9) Precorrin 8X <=> Hydrogenobyrinate (R05177, EC 5.4.99.61). Catalysed by precorrin-8X/cobalt-precorrin-8 methylmutase: Metvu_1748.
(10) Hydrogenobyrinate => Hydrogenobyrinate a,c diamide. Hydrogenobyrinate + 2 L-Glutamine + 2 ATP + 2 H2O <=> Hydrogenobyrinate a,c diamide + 2 Orthophosphate + 2 L-Glutamate + 2 ADP (R05224, EC 6.3.5.9). Catalysed by cobyrinic acid a,c-diamide synthase: Metvu_0761.
(11) Hydrogenobyrinate a,c diamide => Cob(II)yrinate a,c diamide. Hydrogenobyrinate a,c diamide + Cobalt ion + ATP + H2O <=> Cob(II)yrinate a,c diamide + Orthophosphate + ADP + H+ (R05227, EC 6.6.1.2). Catalysed by cobaltochelatase CobN: Metvu_0108, Metvu_1265.

[Siroheme biosynthesis, glutamyl-tRNA => siroheme (module M00846, partly present)]
(1) L-Glutamyl-tRNA(Glu) => (S)-4-Amino-5-oxopentanoate. L-Glutamyl-tRNA(Glu) + NADPH + H+ <=> (S)-4-Amino-5-oxopentanoate + tRNA(Glu) + NADP+ (R04109, EC 1.2.1.70). Catalysed by glutamyl-tRNA reductase: Metvu_1458.
(2) (S)-4-Amino-5-oxopentanoate => 5-Aminolevulinate. 5-Aminolevulinate <=> (S)-4-Amino-5-oxopentanoate (R02272, EC 5.4.3.8). Catalysed by glutamate-1-semialdehyde 2,1-aminomutase: Metvu_0867.
(3) 5-Aminolevulinate => Porphobilinogen. 2 5-Aminolevulinate <=> Porphobilinogen + 2 H2O (R00036, EC 4.2.1.24). Catalysed by porphobilinogen synthase: Metvu_0542.
(4) Porphobilinogen => Hydroxymethylbilane. 4 Porphobilinogen + H2O <=> Hydroxymethylbilane + 4 Ammonia (R00084, EC 2.5.1.61). Catalysed by hydroxymethylbilane synthase: Metvu_0749.
(5) Hydroxymethylbilane => Uroporphyrinogen III. Hydroxymethylbilane <=> Uroporphyrinogen III + H2O (R03165, EC 4.2.1.75). Catalysed by uroporphyrinogen-III synthase: Metvu_0380.
(6) Uroporphyrinogen III => Precorrin 2. Reaction R03194 (Metvu_1448), as in step 1 of module M00924.
(7) Precorrin 2 => Sirohydrochlorin. Reaction R03947 (Metvu_0492), as in step 2 of module M00924.
(8) Sirohydrochlorin => Siroheme. Reaction R02864. No gene is listed for this step.

[Coenzyme F430 biosynthesis, sirohydrochlorin => coenzyme F430 (module M00836, partly present)]
(1) Sirohydrochlorin => Nickel-sirohydrochlorin. Sirohydrochlorin + Nickel(2+) <=> Nickel-sirohydrochlorin + 2 H+ (R11626, EC 4.99.1.11). Catalysed by sirohydrochlorin cobalto/nickelchelatase: Metvu_0528.
(2) Nickel-sirohydrochlorin => Nickel-sirohydrochlorin a,c-diamide. Reaction R11627. No gene is listed for this step.
(3) Nickel-sirohydrochlorin a,c-diamide => 15,17(3)-Seco-F430-17(3)-acid. ATP + Nickel-sirohydrochlorin a,c-diamide + 3 Reduced acceptor + H2O <=> ADP + Orthophosphate + 15,17(3)-Seco-F430-17(3)-acid + 3 Acceptor (R11628, EC 6.3.3.7). Catalysed by Ni-sirohydrochlorin a,c-diamide reductive cyclase subunit CfbD: Metvu_0736.
(4) 15,17(3)-Seco-F430-17(3)-acid => Coenzyme F430. 15,17(3)-Seco-F430-17(3)-acid + ATP <=> Coenzyme F430 + ADP + Orthophosphate (R11629, EC 6.4.1.9). Catalysed by coenzyme F430 synthetase: Metvu_0835.

[Further reactions]
* L-Glutamate => L-Glutamyl-tRNA(Glu). tRNA(Glu) + L-Glutamate + ATP <=> L-Glutamyl-tRNA(Glu) + Diphosphate + AMP (R05578, EC 6.1.1.17). Catalysed by glutamyl-tRNA synthetase: Metvu_1350.
* Adenosyl cobyrinate a,c diamide => Adenosyl cobyrinate hexaamide. Adenosyl cobyrinate a,c diamide + 4 L-Glutamine + 4 ATP + 4 H2O <=> Adenosyl cobyrinate hexaamide + 4 L-Glutamate + 4 Orthophosphate + 4 ADP (R05225, EC 6.3.5.10). Catalysed by adenosylcobyric acid synthase: Metvu_0505.
* Adenosyl cobyrinate hexaamide => Adenosyl cobinamide. ATP + Adenosyl cobyrinate hexaamide + (R)-1-Aminopropan-2-ol <=> ADP + Orthophosphate + Adenosyl cobinamide (R07302, EC 6.3.1.10). Catalysed by adenosylcobinamide-phosphate synthase: Metvu_1201.
* Adenosyl cobyrinate hexaamide => Adenosyl cobinamide phosphate. Adenosyl cobyrinate hexaamide + D-1-Aminopropan-2-ol O-phosphate + ATP <=> Adenosyl cobinamide phosphate + ADP + Orthophosphate (R06529, EC 6.3.1.10). Catalysed by adenosylcobinamide-phosphate synthase: Metvu_1201.
* Adenosyl cobinamide phosphate => Adenosine-GDP-cobinamide. Adenosyl cobinamide phosphate + GTP <=> Adenosine-GDP-cobinamide + Diphosphate (R05222, EC 2.7.7.62). Catalysed by adenosylcobinamide-phosphate guanylyltransferase: Metvu_0931.
* Adenosine-GDP-cobinamide + alpha-Ribazole => Cobamide coenzyme. Cobamide coenzyme + GMP <=> Adenosine-GDP-cobinamide + alpha-Ribazole (R05223, EC 2.7.8.26). Catalysed by adenosylcobinamide-GDP ribazoletransferase: Metvu_0974.
* Protoporphyrin => Magnesium protoporphyrin. ATP + Protoporphyrin + Magnesium cation + H2O <=> ADP + Orthophosphate + Magnesium protoporphyrin + 2 H+ (R03877, EC 6.6.1.1). Catalysed by magnesium chelatase subunit I: Metvu_0111.

[Compounds on the reference map, across all species]
L-Glutamate; Heme; Glycine; L-Threonine; Cobamide coenzyme; 5-Aminolevulinate; Bilirubin; Biliverdin; Cytochrome c; Cob(II)alamin; Siroheme; Cob(I)alamin; Porphobilinogen; Aquacob(III)alamin; Hydroxymethylbilane; Uroporphyrinogen III; Protoporphyrinogen IX; Hemoglobin; Chlorophyllide; Protoporphyrin; Precorrin 2; Uroporphyrin III; 4,5-Dioxopentanoate; Cyanocobalamin; Protochlorophyllide; L-Glutamyl-tRNA(Glu); Transferrin[Fe(II)]2; Dimethylbenzimidazole; Transferrin[Fe(III)]2; (R)-1-Aminopropan-2-ol; Coproporphyrinogen III; Aminoimidazole ribotide; Magnesium protoporphyrin; (S)-4-Amino-5-oxopentanoate; D-1-Aminopropan-2-ol O-phosphate; Magnesium protoporphyrin monomethyl ester; N1-(5-Phospho-alpha-D-ribosyl)-5,6-dimethylbenzimidazole; Chlorophyll a; Chlorophyll b; Uroporphyrinogen I; Uroporphyrin I; Coproporphyrinogen I; Coproporphyrin I; Coproporphyrin III; Precorrin 3A; Cobyrinate; Cobinamide; alpha-Ribazole; Coenzyme F430; Sirohydrochlorin; Apoferritin; Apotransferrin; Oxyhemoglobin; Myoglobin; Cytochrome a; Catalase; Peroxidase; (3Z)-Phycocyanobilin; Bilirubin beta-diglucuronide; L-Urobilinogen; I-Urobilinogen; D-Urobilinogen; L-Urobilin; Urobilin; D-Urobilin; Pheophytin a; Bacteriopheophytin; (3Z)-Phycoerythrobilin; (3Z)-Phytochromobilin; Precorrin 6Y; Precorrin 6X; Hydrogenobyrinate; Precorrin 3B; Precorrin 4; Precorrin 8X; Precorrin 5; Hydrogenobyrinate a,c diamide; Cob(II)yrinate a,c diamide; Cob(I)yrinate a,c diamide; Adenosyl cobyrinate a,c diamide; Adenosyl cobyrinate hexaamide; Adenosyl cobinamide; Adenosyl cobinamide phosphate; Adenosine-GDP-cobinamide; Bacteriochlorophyll a; Bacteriochlorophyll b; Cobalt-sirohydrochlorin; Cobalt-precorrin 4; Cobalt-precorrin 6; Cobalt-dihydro-precorrin 6; Cobalt-precorrin 8; 15,16-Dihydrobiliverdin; 13(1)-Hydroxy-magnesium-protoporphyrin IX 13-monomethyl ester; 13(1)-Oxo-magnesium-protoporphyrin IX 13-monomethyl ester; Divinylprotochlorophyllide; Divinyl chlorophyllide a; Divinylchlorophyll a; Zn-Bacteriochlorophyll a; L-Threonine O-3-phosphate; Fe2+; Fe3+; Heme A; Heme O; Cobalt-precorrin 5A; Cobalt-precorrin 5B; Cobalt-precorrin 7; 7(1)-Hydroxychlorophyllide a; Chlorophyllide b; Cobalt-factor III; Pheophorbide a; Red chlorophyll catabolite; Pyropheophorbide a; Primary fluorescent chlorophyll catabolite; 7(1)-Hydroxychlorophyll a; 3-Vinylbacteriochlorophyllide a; 3-Hydroxyethylbacteriochlorophyllide a; 3-Hydroxyethylchlorophyllide a; Bacteriochlorophyllide a; Bacteriochlorophyllide b; 8-Ethyl-12-methyl-3-vinylbacteriochlorophyllide d; Bacteriochlorophyllide d; Bacteriochlorophyllide c; Bacteriochlorophyll d; Bacteriochlorophyll c; Ferritin; 5-Oxo-delta-bilirubin; Geranylgeranyl bacteriochlorophyllide a; Fe-coproporphyrin III; 8,12-Diethyl-3-vinylbacteriochlorophyllide d; 12-Ethyl-8-propyl-3-vinylbacteriochlorophyllide d; 12-Ethyl-8-isobutyl-3-vinylbacteriochlorophyllide d; 8-Ethyl-12-methylbacteriochlorophyllide d; 8,12-Diethylbacteriochlorophyllide d; 12-Ethyl-8-propylbacteriochlorophyllide d; 12-Ethyl-8-isobutylbacteriochlorophyllide d; Geranylgeranyl bacteriochlorophyllide b; Nickel-sirohydrochlorin; Nickel-sirohydrochlorin a,c-diamide; 15,17(3)-Seco-F430-17(3)-acid; Bacteriochlorophyllide e; Biliverdin-IX-delta; Biliverdin-IX-beta; 5-Hydroxybenzimidazole; 12,18-Didecarboxysiroheme; Dihydro-heme d1; Heme d1; 5-Methoxybenzimidazole; 5-Methoxy-6-methylbenzimidazole

[Modules complete in this genome]
* Cobalamin biosynthesis, anaerobic, uroporphyrinogen III => sirohydrochlorin => cobyrinate a,c-diamide (M00924)

[Related pathways]
* Purine metabolism; Alanine, aspartate and glutamate metabolism; Glycine, serine and threonine metabolism; Riboflavin metabolism
